Organism: Vicia faba var. faba

Inferred computationally, by protein orthology, from the curated rice pathway; names of forms and residue numbers follow that pathway's proteins.

Steps:

Step 1: glutamate synthesis (NADH dependent) plastidic
Inputs: NADH + H+ + L-Gln + 2OG
Outputs: NAD+ + 2 L-Glu
Compartment: plastid stroma
Catalysed by: Vfaba.Hedin2.R1.3g193880, glutamate synthase (NADH) activity (EC 1.4.1.14)
Where:
  L-Gln = L-glutamine zwitterion
  2OG = 2-oxoglutarate(2-)
  L-Glu = L-glutamate(1-)
Follows, from another pathway: Formation of L-Gln from L-Glu in cytosol

Participating genes (1): Vfaba.Hedin2.R1.3g193880

These steps make up the pathway: Glutamate biosynthesis IV
Plant Reactome R-VFA-1119535; GO: L-glutamate biosynthetic process (GO:0097054)

Parent pathway: Amino acid biosynthesis